Organism: Hyphomicrobium album. Proteins placed by automatic annotation (unreviewed entries).

Sub-pathway: (S)-tetrahydrodipicolinate from L-aspartate
Step 1 of 4: aspartate kinase (EC 2.7.2.4). Genes: GIW81_09260 (A0A6I3KLA5)
  L-aspartate + ATP = 4-phospho-L-aspartate + ADP [RHEA:23776]
Step 2 of 4: aspartate-semialdehyde dehydrogenase (EC 1.2.1.11). Genes: asd (GIW81_11685, A0A6I3KMK9)
  L-aspartate 4-semialdehyde + phosphate + NADP(+) = 4-phospho-L-aspartate + NADPH + H(+) [RHEA:24284]
Step 3 of 4: 4-hydroxy-tetrahydrodipicolinate synthase (EC 4.3.3.7). Genes: dapA (GIW81_01425, A0A6I3KEK1)
  L-aspartate 4-semialdehyde + pyruvate = (2S,4S)-4-hydroxy-2,3,4,5-tetrahydrodipicolinate + H2O + H(+) [RHEA:34171]
Step 4 of 4: 4-hydroxy-tetrahydrodipicolinate reductase (EC 1.17.1.8). Genes: dapB (GIW81_11660, A0A6I3KMK8)
  (S)-2,3,4,5-tetrahydrodipicolinate + NADP(+) + H2O = (2S,4S)-4-hydroxy-2,3,4,5-tetrahydrodipicolinate + NADPH + H(+) [RHEA:35331]
  (S)-2,3,4,5-tetrahydrodipicolinate + NAD(+) + H2O = (2S,4S)-4-hydroxy-2,3,4,5-tetrahydrodipicolinate + NADH + H(+) [RHEA:35323]

Sub-pathway: LL-2,6-diaminopimelate from (S)-tetrahydrodipicolinate (succinylase route)
Step 1 of 3: 2,3,4,5-tetrahydropyridine-2,6-dicarboxylate N-succinyltransferase (EC 2.3.1.117). Genes: dapD (GIW81_12675, A0A6I3KN82)
  (S)-2,3,4,5-tetrahydrodipicolinate + succinyl-CoA + H2O = (S)-2-succinylamino-6-oxoheptanedioate + CoA [RHEA:17325]
Step 3 of 3: succinyl-diaminopimelate desuccinylase (EC 3.5.1.18). Genes: dapE (GIW81_12655, A0A6I3KLF2)
  N-succinyl-(2S,6S)-2,6-diaminopimelate + H2O = (2S,6S)-2,6-diaminopimelate + succinate [RHEA:22608]

Sub-pathway: DL-2,6-diaminopimelate from LL-2,6-diaminopimelate
Step 1 of 1: diaminopimelate epimerase (EC 5.1.1.7). Genes: dapF (GIW81_11715, A0A6I3KKV3)
  (2S,6S)-2,6-diaminopimelate = meso-2,6-diaminopimelate [RHEA:15393]

Sub-pathway: L-lysine from DL-2,6-diaminopimelate
Step 1 of 1: diaminopimelate decarboxylase (EC 4.1.1.20). Genes: lysA (GIW81_12700, A0A6I3KN62)
  meso-2,6-diaminopimelate + H(+) = L-lysine + CO2 [RHEA:15101]

Pathway: L-lysine biosynthesis via DAP pathway (amino-acid biosynthesis) in Hyphomicrobium album.
